Gut microbiome atlas model msp_1546: genome-scale metabolic model of Muribaculaceae bacterium sp4 (metagenomic species pangenome msp_1546)
An automatically built model of a metagenomic species pangenome from the Human Gut Microbiome Atlas. It has no gene rules.

The model has 1638 reactions, 1601 metabolites and 0 genes. Metabolites by compartment: cytosol 1450, boundary 150, extracellularC 1.
The model file names no subsystems; reactions are grouped by the subsystem or pathway that their identifiers have in BiGG, VMH, KEGG or MetaCyc, so a group may be only a fragment of its pathway.

Subsystems (reactions, genes):
- Reactions with no subsystem: 495, 0
- Transport: 161, 0
- Exchange and demand reactions: 140, 0
- Purine metabolism: 68, 0
- Pyrimidine metabolism: 46, 0
- Fatty acid biosynthesis: 29, 0
- Cysteine and methionine metabolism: 24, 0
- Galactose metabolism: 23, 0
- Glycine, serine and threonine metabolism: 22, 0
- Porphyrin and chlorophyll metabolism: 21, 0
- Pentose and glucuronate interconversions: 19, 0
- Aminoacyl-tRNA biosynthesis: 18, 0
- Starch and sucrose metabolism: 17, 0
- Amino sugar and nucleotide sugar metabolism: 17, 0
- Glycolysis / Gluconeogenesis: 17, 0
- Arginine and proline metabolism: 17, 0
- Terpenoid backbone biosynthesis: 17, 0
- Nicotinate and nicotinamide metabolism: 15, 0
- Alanine, aspartate and glutamate metabolism: 15, 0
- Ubiquinone and other terpenoid-quinone biosynthesis: 15, 0
- One carbon pool by folate: 15, 0
- Lysine biosynthesis: 14, 0
- Pyruvate metabolism: 13, 0
- Phenylalanine, tyrosine and tryptophan biosynthesis: 12, 0
- Pentose phosphate pathway: 12, 0
- Histidine metabolism: 12, 0
- Lipopolysaccharide biosynthesis: 12, 0
- Drug metabolism - other enzymes: 12, 0
- Folate biosynthesis: 11, 0
- Glycerophospholipid metabolism: 11, 0
- Fructose and mannose metabolism: 11, 0
- Propanoate metabolism: 11, 0
- Riboflavin metabolism: 10, 0
- Glutathione metabolism: 10, 0
- Pantothenate and CoA biosynthesis: 10, 0
- Glyoxylate and dicarboxylate metabolism: 10, 0
- Thiamine metabolism: 10, 0
- Glycerolipid metabolism: 10, 0
- Fatty Acid Degradation: 9, 0
- Nitrogen metabolism: 8, 0
- Phenylalanine metabolism: 8, 0
- Valine, leucine and isoleucine degradation: 8, 0
- Primary bile acid biosynthesis: 8, 0
- Peptidoglycan biosynthesis: 8, 0
- Vitamin B6 metabolism: 7, 0
- Streptomycin biosynthesis: 7, 0
- Butanoate metabolism: 7, 0
- Cyanoamino acid metabolism: 7, 0
- Steroid hormone biosynthesis: 7, 0
- Citrate cycle (TCA cycle): 6, 0
- Sphingolipid metabolism: 6, 0
- Biosynthesis of unsaturated fatty acids: 6, 0
- beta-Alanine metabolism: 5, 0
- Sulfur metabolism: 5, 0
- Biotin metabolism: 5, 0
- Carotenoid biosynthesis: 5, 0
- Taurine and hypotaurine metabolism: 4, 0
- Tryptophan metabolism: 4, 0
- Methane metabolism: 4, 0
- Inositol phosphate metabolism: 4, 0
- Selenocompound metabolism: 4, 0
- D-Glutamine and D-glutamate metabolism: 3, 0
- Carbon fixation in photosynthetic organisms: 3, 0
- Benzoate degradation: 3, 0
- Chloroalkane and chloroalkene degradation: 3, 0
- Ascorbate and aldarate metabolism: 3, 0
- Nitrotoluene degradation: 3, 0
- D-Alanine metabolism: 2, 0
- Lysine degradation: 2, 0
- Valine, leucine and isoleucine biosynthesis: 2, 0
- Synthesis and degradation of ketone bodies: 2, 0
- L-idonate degradation: 2, 0
- Tyrosine metabolism: 2, 0
- Penicillin and cephalosporin biosynthesis: 2, 0
- Steroid biosynthesis: 2, 0
- enterobacterial common antigen biosynthesis: 2, 0
- Phenylpropanoid biosynthesis: 2, 0
- Caprolactam degradation: 2, 0
- Styrene degradation: 2, 0
- Atrazine degradation: 2, 0
- Butirosin and neomycin biosynthesis: 2, 0
- Naphthalene degradation: 2, 0
- adenosylcobalamin biosynthesis II (aerobic): 2, 0
- Ether lipid metabolism: 2, 0
- (aminomethyl)phosphonate degradation: 1, 0
- pyruvate fermentation to acetate and lactate I: 1, 0
- superoxide radicals degradation: 1, 0
- glucose and glucose-1-phosphate degradation: 1, 0
- superpathway of chorismate metabolism: 1, 0
- S-methyl-5-thio-alpha-D-ribose 1-phosphate degradation II: 1, 0
- beta-alanine biosynthesis II: 1, 0
- Fatty acid elongation: 1, 0
- superpathway of (Kdo)2-lipid A biosynthesis: 1, 0
- succinoglycan biosynthesis: 1, 0
- sedoheptulose bisphosphate bypass: 1, 0
- L-lysine biosynthesis I: 1, 0
- glycocholate metabolism (bacteria): 1, 0
- phenylmercury acetate degradation: 1, 0
- Tropane, piperidine and pyridine alkaloid biosynthesis: 1, 0
- methylglyoxal degradation VI: 1, 0
- superpathway of seleno-compound metabolism: 1, 0
- arachidonate metabolites biosynthesis: 1, 0
- D-Arginine and D-ornithine metabolism: 1, 0
- lactose degradation II: 1, 0
- poly(ribitol phosphate) wall teichoic acid biosynthesis I (B. subtilis): 1, 0
- acetyl-CoA fermentation to butanoate II: 1, 0
- Aminobenzoate degradation: 1, 0
- Biosynthesis of ansamycins: 1, 0
- colanic acid building blocks biosynthesis: 1, 0
- 2'-deoxymugineic acid phytosiderophore biosynthesis: 1, 0
- oxalate degradation II: 1, 0
- long-chain fatty acid activation: 1, 0
- N-Glycan biosynthesis: 1, 0
- Glycosphingolipid biosynthesis - ganglio series: 1, 0
- UREA CYCLE: 1, 0
- vancomycin resistance I: 1, 0
- superpathway of cytosolic glycolysis (plants), pyruvate dehydrogenase and TCA cycle: 1, 0
- superpathway of phospholipid biosynthesis I (bacteria): 1, 0
- Flavone and flavonol biosynthesis: 1, 0
- Arachidonic acid metabolism: 1, 0
- Lipoic acid metabolism: 1, 0
- Phosphonate and phosphinate metabolism: 1, 0
- sulfide oxidation III (persulfide dioxygenase): 1, 0
- ketogluconate metabolism: 1, 0
- ATP biosynthesis: 1, 0
- L-leucine degradation I: 1, 0

Biomass reaction Biomass_Bacteria: 54.613 H2O + 59.98 ATP + 0.001787 NAD + 4.5e-05 NADH + 0.000335 NADPH + 0.000112 NADP + 0.000168 CoA + 0.01128 NH3 + 0.000223 FAD + 0.000223 Pyridoxal phosphate + 0.000223 S-Adenosyl-L-methionine + 0.000279 Acetyl-CoA + 0.2557 L-Glutamate + 0.000223 Heme + 0.003008 Mn2+ + 0.5953 Glycine + 0.003008 Zn2+ + 0.4991 L-Alanine + 0.2091 GTP + 0.3334 L-Lysine + 0.2342 L-Aspartate + 0.000223 GSH + 0.00376 Sulfate + 0.2874 L-Arginine + 0.1298 CTP + 0.2557 L-Glutamine + 0.2097 L-Serine + 0.000223 TPP + 0.003008 Cu2+ + 0.1493 L-Methionine + 0.1401 UTP + 0.004512 Ca2+ + 0.05523 L-Tryptophan + 0.18 L-Phenylalanine + 0.134 L-Tyrosine + 3.1e-05 Malonyl-CoA + 9.8e-05 Succinyl-CoA + 0.08899 L-Cysteine + 0.000223 Tetrahydrofolate + 0.004512 Cl- + 0.4378 L-Leucine + 0.02481 dATP + 0.03327 Putrescine + 0.0921 L-Histidine + 0.000223 5-10-Methylenetetrahydrofolate + 0.2148 L-Proline + 0.2342 L-Asparagine + 0.003008 Co2+ + 0.4119 L-Valine + 0.2465 L-Threonine + 0.000223 10-Formyltetrahydrofolate + 0.000223 Chorismate + 0.000223 Riboflavin + 0.02561 dGTP + 0.007519 Mg + 0.006744 Spermidine + 0.2823 L-Isoleucine + 0.000223 5-Methyltetrahydrofolate + 0.02561 dCTP + 0.02481 TTP + 0.000223 Siroheme + 5.5e-05 Bactoprenyl diphosphate + 0.006767 Fe2+ + 0.006767 fe3 + 0.001345 two linked disacharide tripeptide murein units (uncrosslinked, middle of chain) + 0.000605 two disacharide linked murein units, tripeptide crosslinked tetrapeptide (A2pm->D-ala) (middle of chain) + 0.005381 two linked disacharide tetrapeptide murein units (uncrosslinked, middle of chain) + 0.005448 two disacharide linked murein units, tetrapeptide corsslinked tetrapeptide (A2pm->D-ala) (middle of chain) + 0.000673 three disacharide linked murein units (tetrapeptide crosslinked tetrapeptide (A2pm->D-ala) & tetrapeptide corsslinked tetrapeptide (A2pm->D-ala)) (middle of chain) => 59.81 ADP + 58.8062 Phosphate + 0.7498 PPi + 59.81 H+ + Biomass